NADH dehydrogenase in Clostridium tetani E88 Massachusetts

Genome GCF_000007625.1 (Clostridia); 1 of 15 orthologous groups present.

- NuoI, Formate hydrogenlyase subunit 6/NADH:ubiquinone oxidoreductase 23 kD subunit (chain I) (COG1143; EC 7.1.1.2): CTC_RS01065 (WP_035110892.1, 56 aa), CTC_RS05150 (WP_011099272.1, 290 aa)
  a ubiquinone + NADH + 5 H(+)(in) = a ubiquinol + NAD(+) + 4 H(+)(out)
Not found in this genome: NuoB (COG0377), NuoD (COG0649), NuoK (COG0713), NuoA (COG0838), NuoJ (COG0839), NuoC (COG0852), NuoH (COG1005), NuoN (COG1007), NuoM (COG1008), NuoL (COG1009), NuoG (COG1034), NuoF (COG1894), NuoE (COG1905), NDUFA12 (COG3761)
